1,6-anhydro-N-acetylmuramate degradation in Azomonas agilis

Class: Amino-sugar metabolism. Proteins placed by automatic annotation (unreviewed entries).

Member: anhydro-N-acetylmuramic acid kinase (EC 2.7.1.170). Genes: anmK (LX59_00467, A0A562J2Q5)
  1,6-anhydro-N-acetyl-beta-muramate + ATP + H2O = N-acetyl-D-muramate 6-phosphate + ADP + H(+) [RHEA:24952]
